One subsystem of iYL619_PCP (YeastsModels), a genome-scale metabolic model of Yarrowia lipolytica CLIB122: 11 reactions and 13 genes.

- GTP + 3 H2O -> Formate + 2,5-Diamino-6-hydroxy-4-(5'-phosphoribosylamino)-pyrimidine + Diphosphate + 2 H+ in the cytoplasm. GTP 7,8-8,9-dihydrolase (diphosphate-forming), encoded by YALI0E02288g.
- 2,5-Diamino-6-hydroxy-4-(5'-phosphoribosylamino)-pyrimidine + Nicotinamide adenine dinucleotide - reduced + 3 H+ -> 2,5-Diamino-6-(5-phospho-D-ribitylamino)pyrimidin-4(3H)-one + Nicotinamide adenine dinucleotide in the cytoplasm. 2,5-diamino-6-(5-phospho-D-ribitylamino)pyrimidin-4(3H)-one:NAD+ 1'-oxidoreductase, encoded by YALI0D06501g.
- 2,5-Diamino-6-(5-phospho-D-ribitylamino)pyrimidin-4(3H)-one + H2O -> 5-Amino-6-(5'-phosphoribitylamino)uracil + Ammonium + H+ in the cytoplasm. 2,5-diamino-6-(5-phospho-D-ribitylamino)pyrimidin-4(3H)-one 2-aminohydrolase, encoded by YALI0F12199g.
- 5-Amino-6-(5'-phosphoribitylamino)uracil + H2O -> 4-(1-D-Ribitylamino)-5-aminouracil + Phosphate in the cytoplasm. NO NAME, no gene assigned.
- 4-(1-D-Ribitylamino)-5-aminouracil + 3,4-dihydroxy-2-butanone 4-phosphate -> 6,7-Dimethyl-8-(1-D-ribityl)lumazine + 2 H2O + Phosphate in the cytoplasm. 5-amino-6-(D-ribitylamino)uracil butanedionetransferase, encoded by YALI0A12045g.
- 2 6,7-Dimethyl-8-(1-D-ribityl)lumazine -> Riboflavin + 4-(1-D-Ribitylamino)-5-aminouracil in the cytoplasm. 6,7-Dimethyl-8-(1-D-ribityl)lumazine:6,7-dimethyl-8-(1-D-ribityl)lumazine 2,3-butanediyltransferase, encoded by YALI0C01111g.
- ATP + Riboflavin -> ADP + FMN + H+ in the cytoplasm. ATP:riboflavin 5'-phosphotransferase, encoded by YALI0B01826g.
- ATP + FMN + H+ -> Diphosphate + Flavin adenine dinucleotide oxidized in the cytoplasm. ATP:FMN adenylyltransferase, encoded by YALI0D25564g.
- 2,5-Diamino-6-hydroxy-4-(5'-phosphoribosylamino)-pyrimidine + Nicotinamide adenine dinucleotide phosphate - reduced + 3 H+ -> 2,5-Diamino-6-(5-phospho-D-ribitylamino)pyrimidin-4(3H)-one + Nicotinamide adenine dinucleotide phosphate in the cytoplasm. 2,5-diamino-6-(5-phospho-D-ribitylamino)pyrimidin-4(3H)-one:NADP+ 1'-oxidoreductase, encoded by YALI0D06501g.
- FMN + H2O -> Riboflavin + Phosphate in the extracellular. riboflavin-5-phosphate phosphohydrolase (acid optimum), encoded by YALI0A12573g or YALI0E32681g or YALI0E35222g or YALI0F23067g or YALI0F25773g.
- D-Ribulose 5-phosphate -> 3,4-dihydroxy-2-butanone 4-phosphate + Formate + H+ in the cytoplasm. D-ribulose 5-phosphate formate-lyase (L-3,4-dihydroxybutan-2-one 4-phosphate-forming), encoded by YALI0B08965g.

Genes: YALI0C01111g, YALI0D25564g, YALI0E02288g, YALI0A12573g, YALI0E32681g, YALI0E35222g, YALI0F23067g, YALI0F25773g, YALI0B01826g, YALI0A12045g, YALI0B08965g, YALI0D06501g, YALI0F12199g

Subsystem: Riboflavin metabolism